Gut microbiome atlas model msp_1083: Tryptophan metabolism
Organism: unclassified Alistipes (metagenomic species pangenome msp_1083)
7 reactions.
The model file names no subsystems; reactions are grouped by the subsystem or pathway that their identifiers have in BiGG, VMH, KEGG or MetaCyc, so a group may be only a fragment of its pathway.

1. L-Tryotophan indole-lyase (deaminating) (rxn00473), EC 4.1.99.1
   H2O + L-Tryptophan -> NH3 + Pyruvate + indol  (cytosol)

2. N-Formylanthranilate amidohydrolase (rxn00729), EC 3.5.1.9
   H2O + Formylanthranilate <-> Formate + H+ + Anthranilate  (cytosol)

3. N-Formyl-L-kynurenine amidohydrolase (rxn01437), EC 3.5.1.9
   H2O + N-Formylkynurenine <-> Formate + H+ + L-Kynurenine  (cytosol)

4. Aryl-formylamine amidohydrolase (rxn03362), EC 3.5.1.9
   H2O + 5-Hydroxy-N-formylkynurenine <-> Formate + H+ + 5-Hydroxykynurenine  (cytosol)

5. Indole-3-acetaldehyde:NAD+ oxidoreductase (rxn01937), EC 1.2.1.3
   H2O + NAD + Indoleacetaldehyde -> NADH + 2 H+ + Indoleacetate  (cytosol)

6. 3-Indoleacetonitrile aminohydrolase (rxn02219), EC 3.5.5.1
   2 H2O + 3-Indoleacetonitrile <-> NH3 + Indoleacetate  (cytosol)

7. 5-Hydroxyindoleacetaldehyde:NAD+ oxidoreductase (rxn03354), EC 1.2.1.3
   H2O + NAD + 5-Hydroxyindoleacetaldehyde -> NADH + 2 H+ + 5-Hydroxyindoleacetate  (cytosol)